Protein homeostasis > ubiquitin-proteasome system > ubiquitin-fold protein conjugation > Cullin-based ubiquitylation complexes > SKP1-CUL1-FBX (SCF) E3 ubiquitin ligase complexes > F-BOX substrate adaptor activities
Brassica rapa, MapMan bin assignment (PLAZA 5.0)

Identifier: 19.2.2.8.1.4
Parent bin: Protein homeostasis > ubiquitin-proteasome system > ubiquitin-fold protein conjugation > Cullin-based ubiquitylation complexes > SKP1-CUL1-FBX (SCF) E3 ubiquitin ligase complexes
Child terms with annotated genes: Protein homeostasis > ubiquitin-proteasome system > ubiquitin-fold protein conjugation > Cullin-based ubiquitylation complexes > SKP1-CUL1-FBX (SCF) E3 ubiquitin ligase complexes > F-BOX substrate adaptor activities > substrate adaptor (UFO) (1); Protein homeostasis > ubiquitin-proteasome system > ubiquitin-fold protein conjugation > Cullin-based ubiquitylation complexes > SKP1-CUL1-FBX (SCF) E3 ubiquitin ligase complexes > F-BOX substrate adaptor activities > substrate adaptor (EDL) (3); Protein homeostasis > ubiquitin-proteasome system > ubiquitin-fold protein conjugation > Cullin-based ubiquitylation complexes > SKP1-CUL1-FBX (SCF) E3 ubiquitin ligase complexes > F-BOX substrate adaptor activities > substrate adaptor (FBX) (76); Protein homeostasis > ubiquitin-proteasome system > ubiquitin-fold protein conjugation > Cullin-based ubiquitylation complexes > SKP1-CUL1-FBX (SCF) E3 ubiquitin ligase complexes > F-BOX substrate adaptor activities > substrate adaptor (RAE-like) (3)

Protein homeostasis > ubiquitin-proteasome system > ubiquitin-fold protein conjugation > Cullin-based ubiquitylation complexes > SKP1-CUL1-FBX (SCF) E3 ubiquitin ligase complexes > F-BOX substrate adaptor activities > substrate adaptor (UFO) (1):
BraA08t33083Z

Protein homeostasis > ubiquitin-proteasome system > ubiquitin-fold protein conjugation > Cullin-based ubiquitylation complexes > SKP1-CUL1-FBX (SCF) E3 ubiquitin ligase complexes > F-BOX substrate adaptor activities > substrate adaptor (EDL) (3):
- BraA03t10036Z
- BraA04t16869Z
- BraA05t19983Z

Protein homeostasis > ubiquitin-proteasome system > ubiquitin-fold protein conjugation > Cullin-based ubiquitylation complexes > SKP1-CUL1-FBX (SCF) E3 ubiquitin ligase complexes > F-BOX substrate adaptor activities > substrate adaptor (FBX) (76):
BraA01t00704Z BraA01t00978Z BraA01t01226Z BraA01t02341Z BraA01t02804Z BraA01t02936Z BraA01t03153Z BraA02t06188Z BraA02t07204Z BraA02t07538Z BraA02t07559Z BraA02t07996Z BraA02t08804Z BraA02t09207Z BraA03t10054Z BraA03t12038Z BraA03t12137Z BraA03t12138Z BraA03t12159Z BraA03t12160Z BraA03t12210Z BraA03t12634Z BraA03t13358Z BraA03t15392Z BraA03t15465Z
BraA04t15818Z BraA04t16229Z BraA04t16235Z BraA04t16862Z BraA04t17199Z BraA05t19204Z BraA05t21074Z BraA06t23230Z BraA06t23991Z BraA06t24144Z BraA06t24153Z BraA06t24877Z BraA06t25966Z BraA06t27477Z BraA06t27536Z BraA07t27986Z BraA07t28634Z BraA07t29128Z BraA07t29208Z BraA07t29366Z BraA07t29394Z BraA07t29407Z BraA07t30188Z BraA07t30201Z BraA07t30455Z
BraA07t31008Z BraA07t31785Z BraA07t31855Z BraA08t33876Z BraA08t34786Z BraA08t34829Z BraA08t35518Z BraA09t36595Z BraA09t36726Z BraA09t36760Z BraA09t38149Z BraA09t38265Z BraA09t38541Z BraA09t39158Z BraA09t39731Z BraA09t40201Z BraA09t40216Z BraA09t40392Z BraA09t40787Z BraA09t41769Z BraA09t41824Z BraA10t42737Z BraA10t42745Z BraA10t42747Z BraA10t43607Z
BraA10t45268Z

Protein homeostasis > ubiquitin-proteasome system > ubiquitin-fold protein conjugation > Cullin-based ubiquitylation complexes > SKP1-CUL1-FBX (SCF) E3 ubiquitin ligase complexes > F-BOX substrate adaptor activities > substrate adaptor (RAE-like) (3):
BraA09t36190Z, BraA03t09402Z, BraA06t26641Z
